LOC104249936 targets
Nicotiana sylvestris, PlantRegMap

Genes with the motif in their promoter (1930):
LOC104209952 LOC104209953 LOC104209991 LOC104210002 LOC104210013 LOC104210077 LOC104210122 LOC104210152 LOC104210157 LOC104210194 LOC104210218 LOC104210239 LOC104210257 LOC104210268 LOC104210339 LOC104210350 LOC104210390 LOC104210406 LOC104210444 LOC104210453 LOC104210460 LOC104210464 LOC104210475 LOC104210528 LOC104210537
LOC104210570 LOC104210575 LOC104210582 LOC104210603 LOC104210607 LOC104210611 LOC104210630 LOC104210662 LOC104210668 LOC104210783 LOC104210801 LOC104210810 LOC104210820 LOC104210843 LOC104210846 LOC104210880 LOC104210883 LOC104210885 LOC104210894 LOC104210951 LOC104210988 LOC104210989 LOC104211015 LOC104211045 LOC104211050
LOC104211068 LOC104211081 LOC104211092 LOC104211116 LOC104211190 LOC104211241 LOC104211318 LOC104211322 LOC104211324 LOC104211347 LOC104211354 LOC104211357 LOC104211371 LOC104211373 LOC104211379 LOC104211397 LOC104211413 LOC104211436 LOC104211490 LOC104211513 LOC104211523 LOC104211532 LOC104211535 LOC104211566 LOC104211575
LOC104211587 LOC104211608 LOC104211665 LOC104211707 LOC104211710 LOC104211716 LOC104211727 LOC104211748 LOC104211763 LOC104211789 LOC104211805 LOC104211840 LOC104211862 LOC104211880 LOC104211901 LOC104211923 LOC104211949 LOC104211954 LOC104211967 LOC104211968 LOC104212043 LOC104212047 LOC104212080 LOC104212083 LOC104212102
LOC104212125 LOC104212156 LOC104212175 LOC104212179 LOC104212187 LOC104212196 LOC104212199 LOC104212253 LOC104212281 LOC104212292 LOC104212299 LOC104212320 LOC104212324 LOC104212358 LOC104212382 LOC104212409 LOC104212456 LOC104212466 LOC104212493 LOC104212518 LOC104212529 LOC104212534 LOC104212565 LOC104212568 LOC104212579
LOC104212582 LOC104212606 LOC104212627 LOC104212635 LOC104212648 LOC104212664 LOC104212667 LOC104212704 LOC104212724 LOC104212730 LOC104212753 LOC104212778 LOC104212788 LOC104212794 LOC104212820 LOC104212861 LOC104212862 LOC104212937 LOC104212940 LOC104212963 LOC104212967 LOC104212988 LOC104213026 LOC104213041 LOC104213047
LOC104213070 LOC104213095 LOC104213116 LOC104213126 LOC104213136 LOC104213171 LOC104213183 LOC104213201 LOC104213205 LOC104213220 LOC104213238 LOC104213260 LOC104213297 LOC104213309 LOC104213310 LOC104213326 LOC104213355 LOC104213426 LOC104213435 LOC104213466 LOC104213469 LOC104213519 LOC104213524 LOC104213529 LOC104213537
LOC104213548 LOC104213577 LOC104213590 LOC104213594 LOC104213605 LOC104213617 LOC104213682 LOC104213697 LOC104213717 LOC104213723 LOC104213738 LOC104213752 LOC104213759 LOC104213772 LOC104213778 LOC104213788 LOC104213789 LOC104213790 LOC104213805 LOC104213814 LOC104213832 LOC104213850 LOC104213870 LOC104213881 LOC104213885
LOC104213946 LOC104213970 LOC104214004 LOC104214034 LOC104214063 LOC104214092 LOC104214137 LOC104214161 LOC104214175 LOC104214188 LOC104214205 LOC104214233 LOC104214262 LOC104214268 LOC104214299 LOC104214344 LOC104214347 LOC104214373 LOC104214375 LOC104214410 LOC104214424 LOC104214425 LOC104214480 LOC104214488 LOC104214509
LOC104214516 LOC104214523 LOC104214580 LOC104214593 LOC104214603 LOC104214605 LOC104214627 LOC104214629 LOC104214648 LOC104214691 LOC104214707 LOC104214717 LOC104214733 LOC104214736 LOC104214748 LOC104214749 LOC104214798 LOC104214806 LOC104214836 LOC104214857 LOC104214895 LOC104214896 LOC104214905 LOC104214930 LOC104214931
LOC104214937 LOC104214993 LOC104215021 LOC104215043 LOC104215046 LOC104215062 LOC104215120 LOC104215162 LOC104215166 LOC104215179 LOC104215244 LOC104215265 LOC104215271 LOC104215288 LOC104215323 LOC104215327 LOC104215375 LOC104215381 LOC104215393 LOC104215407 LOC104215413 LOC104215440 LOC104215441 LOC104215450 LOC104215482
LOC104215529 LOC104215535 LOC104215548 LOC104215553 LOC104215585 LOC104215590 LOC104215606 LOC104215651 LOC104215656 LOC104215710 LOC104215711 LOC104215718 LOC104215736 LOC104215752 LOC104215778 LOC104215810 LOC104215856 LOC104215859 LOC104215901 LOC104215913 LOC104215914 LOC104215939 LOC104215958 LOC104215960 LOC104215977
LOC104215984 LOC104216015 LOC104216073 LOC104216078 LOC104216100 LOC104216125 LOC104216127 LOC104216171 LOC104216199 LOC104216228 LOC104216235 LOC104216240 LOC104216247 LOC104216271 LOC104216301 LOC104216312 LOC104216319 LOC104216326 LOC104216327 LOC104216330 LOC104216331 LOC104216339 LOC104216354 LOC104216381 LOC104216400
LOC104216402 LOC104216433 LOC104216447 LOC104216527 LOC104216561 LOC104216604 LOC104216637 LOC104216650 LOC104216676 LOC104216708 LOC104216720 LOC104216737 LOC104216745 LOC104216754 LOC104216764 LOC104216783 LOC104216806 LOC104216839 LOC104216864 LOC104216871 LOC104216878 LOC104216894 LOC104216924 LOC104216997 LOC104216998
LOC104217001 LOC104217012 LOC104217030 LOC104217041 LOC104217065 LOC104217077 LOC104217108 LOC104217118 LOC104217157 LOC104217165 LOC104217175 LOC104217208 LOC104217234 LOC104217258 LOC104217270 LOC104217291 LOC104217299 LOC104217308 LOC104217322 LOC104217364 LOC104217492 LOC104217546 LOC104217547 LOC104217550 LOC104217557
LOC104217593 LOC104217618 LOC104217629 LOC104217638 LOC104217701 LOC104217706 LOC104217723 LOC104217729 LOC104217778 LOC104217782 LOC104217790 LOC104217812 LOC104217834 LOC104217835 LOC104217879 LOC104217955 LOC104217988 LOC104218026 LOC104218029 LOC104218035 LOC104218104 LOC104218108 LOC104218160 LOC104218173 LOC104218211
LOC104218214 LOC104218231 LOC104218249 LOC104218302 LOC104218331 LOC104218358 LOC104218364 LOC104218397 LOC104218437 LOC104218439 LOC104218445 LOC104218454 LOC104218455 LOC104218482 LOC104218526 LOC104218537 LOC104218592 LOC104218600 LOC104218601 LOC104218688 LOC104218695 LOC104218724 LOC104218737 LOC104218761 LOC104218771
LOC104218773 LOC104218805 LOC104218823 LOC104218824 LOC104218835 LOC104218869 LOC104218898 LOC104218917 LOC104218943 LOC104218956 LOC104218979 LOC104218989 LOC104219007 LOC104219022 LOC104219023 LOC104219044 LOC104219064 LOC104219099 LOC104219123 LOC104219170 LOC104219176 LOC104219193 LOC104219216 LOC104219228 LOC104219229
LOC104219234 LOC104219256 LOC104219299 LOC104219300 LOC104219309 LOC104219314 LOC104219351 LOC104219355 LOC104219378 LOC104219380 LOC104219381 LOC104219403 LOC104219409 LOC104219502 LOC104219544 LOC104219590 LOC104219598 LOC104219602 LOC104219674 LOC104219715 LOC104219733 LOC104219777 LOC104219821 LOC104219834 LOC104219851
LOC104219883 LOC104219896 LOC104219899 LOC104219919 LOC104219927 LOC104220006 LOC104220012 LOC104220017 LOC104220081 LOC104220119 LOC104220146 LOC104220181 LOC104220208 LOC104220209 LOC104220219 LOC104220299 LOC104220305 LOC104220391 LOC104220399 LOC104220400 LOC104220405 LOC104220437 LOC104220453 LOC104220469 LOC104220515
LOC104220528 LOC104220530 LOC104220543 LOC104220553 LOC104220632 LOC104220650 LOC104220655 LOC104220672 LOC104220674 LOC104220677 LOC104220737 LOC104220738 LOC104220744 LOC104220751 LOC104220760 LOC104220784 LOC104220793 LOC104220795 LOC104220805 LOC104220848 LOC104220855 LOC104220948 LOC104220956 LOC104220986 LOC104221026
LOC104221032 LOC104221055 LOC104221059 LOC104221068 LOC104221078 LOC104221086 LOC104221101 LOC104221114 LOC104221116 LOC104221130 LOC104221133 LOC104221140 LOC104221152 LOC104221176 LOC104221196 LOC104221200 LOC104221203 LOC104221213 LOC104221228 LOC104221261 LOC104221308 LOC104221326 LOC104221356 LOC104221358 LOC104221362
LOC104221366 LOC104221428 LOC104221442 LOC104221523 LOC104221537 LOC104221545 LOC104221581 LOC104221598 LOC104221600 LOC104221615 LOC104221635 LOC104221661 LOC104221686 LOC104221721 LOC104221753 LOC104221786 LOC104221791 LOC104221794 LOC104221841 LOC104221853 LOC104221873 LOC104221875 LOC104221889 LOC104221890 LOC104221909
LOC104221932 LOC104221941 LOC104221953 LOC104221974 LOC104221985 LOC104221995 LOC104222015 LOC104222024 LOC104222037 LOC104222058 LOC104222075 LOC104222093 LOC104222107 LOC104222109 LOC104222112 LOC104222115 LOC104222117 LOC104222174 LOC104222181 LOC104222191 LOC104222267 LOC104222301 LOC104222313 LOC104222321 LOC104222361
LOC104222401 LOC104222412 LOC104222457 LOC104222475 LOC104222478 LOC104222487 LOC104222493 LOC104222494 LOC104222495 LOC104222534 LOC104222536 LOC104222552 LOC104222606 LOC104222607 LOC104222638 LOC104222645 LOC104222650 LOC104222657 LOC104222679 LOC104222686 LOC104222691 LOC104222710 LOC104222751 LOC104222756 LOC104222823
LOC104222851 LOC104222853 LOC104222868 LOC104222879 LOC104222887 LOC104222901 LOC104222907 LOC104222914 LOC104222941 LOC104222948 LOC104222975 LOC104223006 LOC104223010 LOC104223038 LOC104223041 LOC104223052 LOC104223073 LOC104223108 LOC104223129 LOC104223148 LOC104223149 LOC104223186 LOC104223187 LOC104223195 LOC104223200
LOC104223253 LOC104223334 LOC104223336 LOC104223371 LOC104223385 LOC104223392 LOC104223407 LOC104223410 LOC104223440 LOC104223454 LOC104223455 LOC104223458 LOC104223464 LOC104223530 LOC104223549 LOC104223586 LOC104223587 LOC104223593 LOC104223603 LOC104223624 LOC104223634 LOC104223669 LOC104223677 LOC104223718 LOC104223727
LOC104223751 LOC104223823 LOC104223840 LOC104223857 LOC104223935 LOC104223959 LOC104223977 LOC104223985 LOC104224059 LOC104224135 LOC104224164 LOC104224196 LOC104224204 LOC104224226 LOC104224248 LOC104224262 LOC104224264 LOC104224290 LOC104224315 LOC104224372 LOC104224393 LOC104224403 LOC104224426 LOC104224445 LOC104224489
LOC104224512 LOC104224514 LOC104224515 LOC104224541 LOC104224550 LOC104224558 LOC104224581 LOC104224582 LOC104224585 LOC104224620 LOC104224653 LOC104224679 LOC104224714 LOC104224764 LOC104224780 LOC104224781 LOC104224787 LOC104224805 LOC104224836 LOC104224847 LOC104224852 LOC104224857 LOC104224859 LOC104224904 LOC104224914
LOC104224943 LOC104224944 LOC104224949 LOC104224975 LOC104224983 LOC104225005 LOC104225012 LOC104225067 LOC104225068 LOC104225069 LOC104225074 LOC104225086 LOC104225143 LOC104225184 LOC104225193 LOC104225208 LOC104225263 LOC104225292 LOC104225295 LOC104225325 LOC104225382 LOC104225415 LOC104225479 LOC104225483 LOC104225499
LOC104225538 LOC104225544 LOC104225546 LOC104225550 LOC104225569 LOC104225571 LOC104225577 LOC104225579 LOC104225580 LOC104225591 LOC104225595 LOC104225622 LOC104225626 LOC104225633 LOC104225637 LOC104225644 LOC104225652 LOC104225672 LOC104225678 LOC104225688 LOC104225711 LOC104225720 LOC104225735 LOC104225767 LOC104225770
LOC104225783 LOC104225804 LOC104225812 LOC104225825 LOC104225832 LOC104225836 LOC104225855 LOC104225891 LOC104225899 LOC104225918 LOC104225978 LOC104225981 LOC104225991 LOC104226009 LOC104226024 LOC104226026 LOC104226029 LOC104226085 LOC104226090 LOC104226092 LOC104226099 LOC104226123 LOC104226138 LOC104226180 LOC104226203
LOC104226206 LOC104226211 LOC104226213 LOC104226215 LOC104226228 LOC104226246 LOC104226254 LOC104226366 LOC104226420 LOC104226427 LOC104226439 LOC104226444 LOC104226475 LOC104226493 LOC104226529 LOC104226561 LOC104226572 LOC104226611 LOC104226619 LOC104226629 LOC104226665 LOC104226670 LOC104226671 LOC104226676 LOC104226678
LOC104226683 LOC104226742 LOC104226850 LOC104226859 LOC104226883 LOC104226895 LOC104226900 LOC104226940 LOC104227028 LOC104227030 LOC104227038 LOC104227041 LOC104227043 LOC104227084 LOC104227119 LOC104227147 LOC104227166 LOC104227193 LOC104227266 LOC104227270 LOC104227278 LOC104227295 LOC104227322 LOC104227352 LOC104227353
LOC104227358 LOC104227387 LOC104227401 LOC104227411 LOC104227444 LOC104227467 LOC104227472 LOC104227508 LOC104227522 LOC104227538 LOC104227539 LOC104227570 LOC104227602 LOC104227609 LOC104227619 LOC104227657 LOC104227670 LOC104227690 LOC104227691 LOC104227754 LOC104227779 LOC104227789 LOC104227812 LOC104227828 LOC104227840
LOC104227846 LOC104227848 LOC104227853 LOC104227859 LOC104227874 LOC104227878 LOC104227883 LOC104227897 LOC104227909 LOC104227940 LOC104227950 LOC104227987 LOC104227998 LOC104228007 LOC104228027 LOC104228030 LOC104228035 LOC104228036 LOC104228045 LOC104228074 LOC104228096 LOC104228099 LOC104228154 LOC104228189 LOC104228211
LOC104228250 LOC104228260 LOC104228263 LOC104228282 LOC104228346 LOC104228354 LOC104228360 LOC104228377 LOC104228379 LOC104228394 LOC104228436 LOC104228438 LOC104228445 LOC104228452 LOC104228458 LOC104228490 LOC104228525 LOC104228526 LOC104228537 LOC104228544 LOC104228584 LOC104228611 LOC104228612 LOC104228613 LOC104228617
LOC104228635 LOC104228652 LOC104228661 LOC104228668 LOC104228687 LOC104228710 LOC104228715 LOC104228718 LOC104228752 LOC104228761 LOC104228787 LOC104228794 LOC104228809 LOC104228840 LOC104228853 LOC104228858 LOC104228860 LOC104228886 LOC104228913 LOC104228920 LOC104228922 LOC104228927 LOC104228933 LOC104228965 LOC104228981
LOC104229000 LOC104229003 LOC104229037 LOC104229075 LOC104229092 LOC104229093 LOC104229099 LOC104229104 LOC104229109 LOC104229114 LOC104229203 LOC104229204 LOC104229219 LOC104229237 LOC104229240 LOC104229292 LOC104229313 LOC104229350 LOC104229356 LOC104229358 LOC104229419 LOC104229425 LOC104229430 LOC104229493 LOC104229496
LOC104229523 LOC104229532 LOC104229545 LOC104229556 LOC104229558 LOC104229578 LOC104229606 LOC104229620 LOC104229637 LOC104229665 LOC104229670 LOC104229679 LOC104229725 LOC104229749 LOC104229789 LOC104229827 LOC104229838 LOC104229841 LOC104229867 LOC104229885 LOC104229888 LOC104229905 LOC104229907 LOC104229916 LOC104229923
LOC104229950 LOC104230068 LOC104230083 LOC104230098 LOC104230153 LOC104230158 LOC104230192 LOC104230257 LOC104230267 LOC104230294 LOC104230295 LOC104230296 LOC104230299 LOC104230317 LOC104230329 LOC104230342 LOC104230362 LOC104230363 LOC104230370 LOC104230377 LOC104230404 LOC104230430 LOC104230461 LOC104230482 LOC104230503
LOC104230541 LOC104230603 LOC104230651 LOC104230657 LOC104230666 LOC104230672 LOC104230683 LOC104230697 LOC104230729 LOC104230765 LOC104230771 LOC104230774 LOC104230775 LOC104230855 LOC104230896 LOC104230907 LOC104230910 LOC104230946 LOC104231025 LOC104231042 LOC104231056 LOC104231069 LOC104231071 LOC104231096 LOC104231103
LOC104231118 LOC104231170 LOC104231179 LOC104231230 LOC104231261 LOC104231310 LOC104231338 LOC104231339 LOC104231402 LOC104231407 LOC104231428 LOC104231444 LOC104231486 LOC104231488 LOC104231505 LOC104231534 LOC104231600 LOC104231619 LOC104231629 LOC104231674 LOC104231685 LOC104231695 LOC104231724 LOC104231729 LOC104231731
LOC104231762 LOC104231839 LOC104231840 LOC104231890 LOC104231897 LOC104231935 LOC104231941 LOC104231974 LOC104232002 LOC104232028 LOC104232055 LOC104232072 LOC104232074 LOC104232083 LOC104232118 LOC104232141 LOC104232150 LOC104232197 LOC104232240 LOC104232245 LOC104232260 LOC104232271 LOC104232292 LOC104232330 LOC104232341
LOC104232418 LOC104232435 LOC104232483 LOC104232524 LOC104232562 LOC104232576 LOC104232632 LOC104232660 LOC104232692 LOC104232707 LOC104232713 LOC104232714 LOC104232758 LOC104232785 LOC104232817 LOC104232851 LOC104232856 LOC104232884 LOC104232896 LOC104232911 LOC104232939 LOC104232947 LOC104233015 LOC104233071 LOC104233080
LOC104233088 LOC104233109 LOC104233124 LOC104233134 LOC104233160 LOC104233164 LOC104233177 LOC104233205 LOC104233209 LOC104233233 LOC104233242 LOC104233295 LOC104233299 LOC104233316 LOC104233331 LOC104233337 LOC104233373 LOC104233378 LOC104233382 LOC104233388 LOC104233401 LOC104233403 LOC104233413 LOC104233448 LOC104233450
LOC104233461 LOC104233536 LOC104233560 LOC104233575 LOC104233590 LOC104233591 LOC104233602 LOC104233695 LOC104233732 LOC104233741 LOC104233763 LOC104233814 LOC104233944 LOC104233949 LOC104233959 LOC104233976 LOC104234003 LOC104234036 LOC104234037 LOC104234038 LOC104234087 LOC104234091 LOC104234092 LOC104234103 LOC104234114
LOC104234123 LOC104234176 LOC104234234 LOC104234236 LOC104234238 LOC104234255 LOC104234320 LOC104234391 LOC104234395 LOC104234413 LOC104234428 LOC104234435 LOC104234436 LOC104234487 LOC104234510 LOC104234526 LOC104234564 LOC104234596 LOC104234606 LOC104234621 LOC104234651 LOC104234666 LOC104234694 LOC104234717 LOC104234721
LOC104234723 LOC104234762 LOC104234770 LOC104234795 LOC104234836 LOC104234851 LOC104234892 LOC104234898 LOC104234944 LOC104234951 LOC104234959 LOC104234973 LOC104235020 LOC104235174 LOC104235189 LOC104235212 LOC104235223 LOC104235225 LOC104235232 LOC104235256 LOC104235273 LOC104235288 LOC104235293 LOC104235296 LOC104235304
LOC104235355 LOC104235356 LOC104235357 LOC104235420 LOC104235444 LOC104235461 LOC104235469 LOC104235535 LOC104235564 LOC104235577 LOC104235657 LOC104235670 LOC104235674 LOC104235691 LOC104235694 LOC104235709 LOC104235711 LOC104235715 LOC104235736 LOC104235760 LOC104235768 LOC104235797 LOC104235821 LOC104235829 LOC104235862
LOC104235869 LOC104235893 LOC104235913 LOC104235923 LOC104235956 LOC104235997 LOC104236008 LOC104236036 LOC104236087 LOC104236111 LOC104236119 LOC104236131 LOC104236143 LOC104236144 LOC104236179 LOC104236180 LOC104236184 LOC104236214 LOC104236225 LOC104236258 LOC104236317 LOC104236328 LOC104236348 LOC104236368 LOC104236379
LOC104236385 LOC104236396 LOC104236397 LOC104236422 LOC104236424 LOC104236433 LOC104236452 LOC104236470 LOC104236486 LOC104236517 LOC104236530 LOC104236545 LOC104236580 LOC104236587 LOC104236591 LOC104236593 LOC104236644 LOC104236654 LOC104236699 LOC104236736 LOC104236759 LOC104236776 LOC104236785 LOC104236818 LOC104236831
LOC104236859 LOC104236896 LOC104236906 LOC104236938 LOC104236946 LOC104236951 LOC104236955 LOC104236962 LOC104236976 LOC104236984 LOC104237000 LOC104237004 LOC104237005 LOC104237016 LOC104237025 LOC104237033 LOC104237042 LOC104237066 LOC104237076 LOC104237090 LOC104237110 LOC104237122 LOC104237166 LOC104237206 LOC104237232
LOC104237241 LOC104237287 LOC104237340 LOC104237352 LOC104237359 LOC104237365 LOC104237412 LOC104237423 LOC104237434 LOC104237470 LOC104237487 LOC104237585 LOC104237587 LOC104237605 LOC104237632 LOC104237655 LOC104237660 LOC104237662 LOC104237666 LOC104237678 LOC104237777 LOC104237780 LOC104237799 LOC104237800 LOC104237912
LOC104237914 LOC104237929 LOC104237945 LOC104237946 LOC104237947 LOC104237988 LOC104237990 LOC104238021 LOC104238039 LOC104238055 LOC104238063 LOC104238112 LOC104238123 LOC104238134 LOC104238141 LOC104238181 LOC104238227 LOC104238241 LOC104238262 LOC104238309 LOC104238312 LOC104238327 LOC104238332 LOC104238347 LOC104238354
LOC104238392 LOC104238404 LOC104238420 LOC104238442 LOC104238484 LOC104238500 LOC104238539 LOC104238541 LOC104238646 LOC104238680 LOC104238713 LOC104238728 LOC104238733 LOC104238743 LOC104238782 LOC104238795 LOC104238808 LOC104238832 LOC104238835 LOC104238848 LOC104238884 LOC104238900 LOC104238901 LOC104238902 LOC104238911
LOC104238916 LOC104238942 LOC104238976 LOC104239001 LOC104239046 LOC104239108 LOC104239207 LOC104239214 LOC104239305 LOC104239348 LOC104239352 LOC104239359 LOC104239379 LOC104239393 LOC104239413 LOC104239418 LOC104239456 LOC104239507 LOC104239511 LOC104239524 LOC104239588 LOC104239679 LOC104239682 LOC104239683 LOC104239690
LOC104239733 LOC104239777 LOC104239779 LOC104239790 LOC104239795 LOC104239799 LOC104239803 LOC104239807 LOC104239814 LOC104239828 LOC104239847 LOC104239881 LOC104239912 LOC104239919 LOC104239970 LOC104239981 LOC104239986 LOC104240028 LOC104240032 LOC104240039 LOC104240040 LOC104240106 LOC104240131 LOC104240134 LOC104240141
LOC104240168 LOC104240250 LOC104240309 LOC104240380 LOC104240414 LOC104240417 LOC104240428 LOC104240438 LOC104240439 LOC104240449 LOC104240464 LOC104240502 LOC104240539 LOC104240553 LOC104240573 LOC104240583 LOC104240597 LOC104240615 LOC104240628 LOC104240647 LOC104240663 LOC104240680 LOC104240685 LOC104240698 LOC104240720
LOC104240733 LOC104240738 LOC104240742 LOC104240744 LOC104240787 LOC104240799 LOC104240803 LOC104240816 LOC104240855 LOC104240859 LOC104240881 LOC104240890 LOC104240928 LOC104240977 LOC104240980 LOC104240998 LOC104241023 LOC104241033 LOC104241045 LOC104241078 LOC104241186 LOC104241188 LOC104241198 LOC104241209 LOC104241225
LOC104241230 LOC104241244 LOC104241256 LOC104241272 LOC104241290 LOC104241307 LOC104241330 LOC104241346 LOC104241385 LOC104241386 LOC104241390 LOC104241394 LOC104241412 LOC104241429 LOC104241484 LOC104241488 LOC104241493 LOC104241512 LOC104241522 LOC104241524 LOC104241580 LOC104241582 LOC104241590 LOC104241606 LOC104241646
LOC104241668 LOC104241749 LOC104241803 LOC104241810 LOC104241841 LOC104241857 LOC104241971 LOC104241995 LOC104242015 LOC104242028 LOC104242067 LOC104242075 LOC104242139 LOC104242149 LOC104242159 LOC104242187 LOC104242203 LOC104242268 LOC104242273 LOC104242301 LOC104242302 LOC104242303 LOC104242321 LOC104242326 LOC104242331
LOC104242351 LOC104242368 LOC104242381 LOC104242412 LOC104242446 LOC104242484 LOC104242490 LOC104242612 LOC104242631 LOC104242649 LOC104242664 LOC104242701 LOC104242743 LOC104242756 LOC104242775 LOC104242778 LOC104242822 LOC104242838 LOC104242868 LOC104242882 LOC104242920 LOC104242945 LOC104242968 LOC104242970 LOC104243051
LOC104243112 LOC104243178 LOC104243197 LOC104243198 LOC104243214 LOC104243249 LOC104243262 LOC104243275 LOC104243300 LOC104243306 LOC104243320 LOC104243321 LOC104243358 LOC104243373 LOC104243374 LOC104243396 LOC104243406 LOC104243412 LOC104243423 LOC104243427 LOC104243527 LOC104243542 LOC104243550 LOC104243584 LOC104243601
LOC104243638 LOC104243689 LOC104243706 LOC104243715 LOC104243745 LOC104243760 LOC104243780 LOC104243787 LOC104243791 LOC104243821 LOC104243844 LOC104243914 LOC104243998 LOC104244013 LOC104244033 LOC104244105 LOC104244147 LOC104244158 LOC104244175 LOC104244187 LOC104244216 LOC104244231 LOC104244269 LOC104244272 LOC104244284
LOC104244374 LOC104244390 LOC104244394 LOC104244421 LOC104244465 LOC104244472 LOC104244477 LOC104244482 LOC104244536 LOC104244554 LOC104244623 LOC104244629 LOC104244644 LOC104244645 LOC104244648 LOC104244716 LOC104244728 LOC104244736 LOC104244753 LOC104244756 LOC104244779 LOC104244789 LOC104244790 LOC104244802 LOC104244813
LOC104244830 LOC104244846 LOC104244872 LOC104244939 LOC104244954 LOC104244975 LOC104245086 LOC104245097 LOC104245112 LOC104245127 LOC104245158 LOC104245163 LOC104245176 LOC104245182 LOC104245183 LOC104245215 LOC104245218 LOC104245247 LOC104245265 LOC104245313 LOC104245343 LOC104245357 LOC104245365 LOC104245383 LOC104245399
LOC104245408 LOC104245409 LOC104245416 LOC104245418 LOC104245422 LOC104245442 LOC104245471 LOC104245496 LOC104245506 LOC104245549 LOC104245561 LOC104245583 LOC104245593 LOC104245606 LOC104245633 LOC104245657 LOC104245663 LOC104245691 LOC104245692 LOC104245747 LOC104245755 LOC104245797 LOC104245861 LOC104245868 LOC104245886
LOC104245894 LOC104245906 LOC104245978 LOC104245984 LOC104246022 LOC104246070 LOC104246086 LOC104246107 LOC104246137 LOC104246138 LOC104246145 LOC104246166 LOC104246191 LOC104246192 LOC104246207 LOC104246255 LOC104246275 LOC104246301 LOC104246313 LOC104246357 LOC104246358 LOC104246365 LOC104246381 LOC104246423 LOC104246453
LOC104246460 LOC104246514 LOC104246530 LOC104246593 LOC104246604 LOC104246640 LOC104246644 LOC104246683 LOC104246743 LOC104246756 LOC104246783 LOC104246797 LOC104246801 LOC104246811 LOC104246816 LOC104246849 LOC104246891 LOC104246892 LOC104246935 LOC104246948 LOC104246949 LOC104246956 LOC104246977 LOC104246993 LOC104246996
LOC104247022 LOC104247027 LOC104247039 LOC104247073 LOC104247109 LOC104247130 LOC104247134 LOC104247145 LOC104247152 LOC104247210 LOC104247225 LOC104247232 LOC104247246 LOC104247289 LOC104247308 LOC104247321 LOC104247362 LOC104247369 LOC104247372 LOC104247402 LOC104247416 LOC104247425 LOC104247463 LOC104247464 LOC104247467
LOC104247485 LOC104247492 LOC104247518 LOC104247542 LOC104247569 LOC104247609 LOC104247613 LOC104247632 LOC104247681 LOC104247720 LOC104247724 LOC104247725 LOC104247732 LOC104247741 LOC104247760 LOC104247782 LOC104247805 LOC104247818 LOC104247849 LOC104247850 LOC104247852 LOC104247856 LOC104247888 LOC104247889 LOC104247894
LOC104247902 LOC104247974 LOC104247976 LOC104247980 LOC104248022 LOC104248045 LOC104248064 LOC104248122 LOC104248132 LOC104248133 LOC104248139 LOC104248145 LOC104248162 LOC104248176 LOC104248212 LOC104248221 LOC104248237 LOC104248258 LOC104248270 LOC104248285 LOC104248301 LOC104248346 LOC104248390 LOC104248416 LOC104248431
LOC104248438 LOC104248458 LOC104248476 LOC104248497 LOC104248502 LOC104248506 LOC104248526 LOC104248577 LOC104248582 LOC104248586 LOC104248623 LOC104248657 LOC104248674 LOC104248677 LOC104248688 LOC104248750 LOC104248776 LOC104248795 LOC104248801 LOC104248807 LOC104248843 LOC104248897 LOC104248929 LOC104248934 LOC104248977
LOC104248983 LOC104249105 LOC104249108 LOC104249127 LOC104249161 LOC104249168 LOC104249212 LOC104249234 LOC104249277 LOC104249282 LOC104249311 LOC104249344 LOC104249353 LOC104249354 LOC104249356 LOC104249364 LOC104249372 LOC104249386 LOC104249394 LOC104249401 LOC104249407 LOC104249454 LOC104249467 LOC104249472 LOC104249498
LOC104249504 LOC104249550 LOC104249568 LOC104249588 LOC104249600 LOC104249648 LOC104249680 LOC104249731 LOC104249743 LOC104249779 LOC104249785 LOC104249787 LOC104249834 LOC104249883 LOC104249900 LOC104249906 LOC104249918 LOC104249922 LOC104249959 LOC104249976 LOC104249985 LOC104249995 LOC104250011 LOC104250013 LOC104250037
LOC104250038 LOC104250040 LOC104250081 LOC104250090 LOC104250097 LOC104250103 LOC104250111 LOC104250112 LOC104250126 LOC104250155 LOC104250194 NisyCp085 NisyCp106 rrn16 rrn23 TRNAA-UGC TRNAD-GUC TRNAE-UUC TRNAG-GCC TRNAG-UCC TRNAI-AAU TRNAK-UUU TRNAL-UAA TRNAM-CAU TRNAQ-UUG
TRNAS-AGA TRNAS-GCU TRNAT-AGU TRNAV-AAC TRNAY-GUA
